RNA processing > pre-mRNA splicing > U6-associated LSm accessory ribonucleoprotein complex > component LSm3
Triticum dicoccoides, MapMan bin assignment (PLAZA 5.0)

Identifier: 16.2.3.3
Parent bin: RNA processing > pre-mRNA splicing > U6-associated LSm accessory ribonucleoprotein complex

Genes assigned to this bin (4):
TRIDC1BG046330, LOC119269706, LOC119277722, TRIDC1AG040710
